MapMan bin: RNA biosynthesis > RNA polymerase II-dependent transcription > RNA polymerase-II phosphorylation/dephosphorylation
Species: Helianthus annuus
Database: MapMan bin assignment (PLAZA 5.0)
Identifier: 15.3.2
Parent bin: RNA biosynthesis > RNA polymerase II-dependent transcription
Child terms with annotated genes: RNA biosynthesis > RNA polymerase II-dependent transcription > RNA polymerase-II phosphorylation/dephosphorylation > CTDK-I protein kinase complex (5); RNA biosynthesis > RNA polymerase II-dependent transcription > RNA polymerase-II phosphorylation/dephosphorylation > group-I phosphatase (4); RNA biosynthesis > RNA polymerase II-dependent transcription > RNA polymerase-II phosphorylation/dephosphorylation > group-II phosphatase (2); RNA biosynthesis > RNA polymerase II-dependent transcription > RNA polymerase-II phosphorylation/dephosphorylation > group-III phosphatase (5)

RNA biosynthesis > RNA polymerase II-dependent transcription > RNA polymerase-II phosphorylation/dephosphorylation > CTDK-I protein kinase complex (5):
HanXRQChr17g0537651, HanXRQChr06g0172701, HanXRQChr15g0469221, HanXRQChr11g0322641, HanXRQChr13g0413231

RNA biosynthesis > RNA polymerase II-dependent transcription > RNA polymerase-II phosphorylation/dephosphorylation > group-I phosphatase (4):
- HanXRQChr15g0464031
- HanXRQChr10g0301091
- HanXRQChr15g0482511
- HanXRQChr04g0124171

RNA biosynthesis > RNA polymerase II-dependent transcription > RNA polymerase-II phosphorylation/dephosphorylation > group-II phosphatase (2):
- HanXRQChr07g0188451
- HanXRQChr08g0214261

RNA biosynthesis > RNA polymerase II-dependent transcription > RNA polymerase-II phosphorylation/dephosphorylation > group-III phosphatase (5):
HanXRQChr04g0118421, HanXRQChr08g0207771, HanXRQChr12g0372211, HanXRQChr15g0480011, HanXRQChr17g0564941
